# Lipoic acid metabolism - Leptospira santarosai
KEGG pathway lst00785
Organism: Leptospira santarosai (Prokaryotes > Bacteria > Spirochaetota > Leptospira)
Genes are placed on KEGG's reference pathway by orthology. The organism may not use every step.
Class: Metabolism > Metabolism of cofactors and vitamins

Pyruvate oxidation, pyruvate => acetyl-CoA (module M00307, complete in this genome)
1) Pyruvate + Thiamin diphosphate => 2-(alpha-Hydroxyethyl)thiamine diphosphate. Pyruvate + Thiamin diphosphate <=> 2-(alpha-Hydroxyethyl)thiamine diphosphate + CO2 (R00014, EC 1.2.4.1). Catalysed by pyruvate dehydrogenase E1 component subunit alpha: LSS_16791; pyruvate dehydrogenase E1 component subunit beta: LSS_16796.
2) 2-(alpha-Hydroxyethyl)thiamine diphosphate + Enzyme N6-(lipoyl)lysine <=> [Dihydrolipoyllysine-residue acetyltransferase] S-acetyldihydrolipoyllysine + Thiamin diphosphate (R03270, EC 1.2.4.1). Catalysed by pyruvate dehydrogenase E1 component subunit alpha: LSS_16791; pyruvate dehydrogenase E1 component subunit beta: LSS_16796.
3) [Dihydrolipoyllysine-residue acetyltransferase] S-acetyldihydrolipoyllysine => Acetyl-CoA + Enzyme N6-(dihydrolipoyl)lysine. Acetyl-CoA + Enzyme N6-(dihydrolipoyl)lysine <=> CoA + [Dihydrolipoyllysine-residue acetyltransferase] S-acetyldihydrolipoyllysine (R02569, EC 2.3.1.12). Catalysed by pyruvate dehydrogenase E2 component (dihydrolipoyllysine-residue acetyltransferase): LSS_16801.
  Alternative to steps 1-3: Pyruvate => Acetyl-CoA. Pyruvate + CoA + NAD+ <=> Acetyl-CoA + CO2 + NADH + H+ (R00209, EC 1.2.1.104). Catalysed by pyruvate dehydrogenase E1 component subunit alpha: LSS_16791; pyruvate dehydrogenase E1 component subunit beta: LSS_16796; dihydrolipoyl dehydrogenase: LSS_01767, LSS_03369; pyruvate dehydrogenase E2 component (dihydrolipoyllysine-residue acetyltransferase): LSS_16801.
4) Enzyme N6-(dihydrolipoyl)lysine <=> Enzyme N6-(lipoyl)lysine. Enzyme N6-(dihydrolipoyl)lysine + NAD+ <=> Enzyme N6-(lipoyl)lysine + NADH + H+ (R07618, EC 1.8.1.4). Catalysed by dihydrolipoyl dehydrogenase: LSS_01767, LSS_03369.

Lipoic acid biosynthesis, plants and bacteria, octanoyl-ACP => dihydrolipoyl-E2/H (module M00881, complete in this genome)
1) Octanoyl-[acp] => [Lipoyl-carrier protein E2]-N6-octanoyl-L-lysine. Octanoyl-[acp] + Lipoyl-carrier protein E2 <=> [Lipoyl-carrier protein E2]-N6-octanoyl-L-lysine + Acyl-carrier protein (R12427, EC 2.3.1.181). Catalysed by lipoyl(octanoyl) transferase: LSS_10073.
2) [Lipoyl-carrier protein E2]-N6-octanoyl-L-lysine => Enzyme N6-(dihydrolipoyl)lysine. [Lipoyl-carrier protein E2]-N6-octanoyl-L-lysine + [Fe-S] cluster scaffold protein carrying a [4Fe-4S]2+ cluster + 2 S-Adenosyl-L-methionine + 2 Reduced [2Fe-2S] ferredoxin + 8 H+ <=> Enzyme N6-(dihydrolipoyl)lysine + [Fe-S] cluster scaffold protein + 2 Hydrogen sulfide + 4 Fe2+ + 2 L-Methionine + 2 5'-Deoxyadenosine + 2 Oxidized [2Fe-2S] ferredoxin (R12423, EC 2.8.1.8). Catalysed by lipoyl synthase: LSS_12629.
3) From the substrate of step 1: Octanoyl-[acp] => [Glycine cleavage system H]-N6-octanoyl-L-lysine. Octanoyl-[acp] + Glycine cleavage system H <=> [Glycine cleavage system H]-N6-octanoyl-L-lysine + Acyl-carrier protein (R12428, EC 2.3.1.181). Catalysed by lipoyl(octanoyl) transferase: LSS_10073.
4) [Glycine cleavage system H]-N6-octanoyl-L-lysine => Dihydrolipoylprotein. [Glycine cleavage system H]-N6-octanoyl-L-lysine + [Fe-S] cluster scaffold protein carrying a [4Fe-4S]2+ cluster + 2 S-Adenosyl-L-methionine + 2 Reduced [2Fe-2S] ferredoxin + 8 H+ <=> Dihydrolipoylprotein + [Fe-S] cluster scaffold protein + 2 Hydrogen sulfide + 4 Fe2+ + 2 L-Methionine + 2 5'-Deoxyadenosine + 2 Oxidized [2Fe-2S] ferredoxin (R12424, EC 2.8.1.8). Catalysed by lipoyl synthase: LSS_12629.

Glycine cleavage system (module M00621, complete in this genome)
1) Glycine + Lipoylprotein <=> [Protein]-S8-aminomethyldihydrolipoyllysine + CO2 (R03425, EC 1.4.4.2). Catalysed by glycine cleavage system P protein (glycine dehydrogenase): LSS_11185.
2) [Protein]-S8-aminomethyldihydrolipoyllysine + Tetrahydrofolate <=> Dihydrolipoylprotein + 5,10-Methylenetetrahydrofolate + Ammonia (R04125, EC 2.1.2.10). Catalysed by glycine cleavage system T protein (aminomethyltransferase): LSS_11175.
3) Dihydrolipoylprotein <=> Lipoylprotein. Dihydrolipoylprotein + NAD+ <=> Lipoylprotein + NADH + H+ (R03815, EC 1.8.1.4). Catalysed by dihydrolipoyl dehydrogenase: LSS_01767, LSS_03369.
4) From the substrate of step 2: Glycine + Tetrahydrofolate => Ammonia + 5,10-Methylenetetrahydrofolate. Glycine + Tetrahydrofolate + NAD+ <=> 5,10-Methylenetetrahydrofolate + Ammonia + CO2 + NADH + H+ (R01221, EC 1.4.1.27). Catalysed by glycine cleavage system P protein (glycine dehydrogenase): LSS_11185; dihydrolipoyl dehydrogenase: LSS_01767, LSS_03369; glycine cleavage system T protein (aminomethyltransferase): LSS_11175; glycine cleavage system H protein: LSS_11180.

Further reactions
  2-Oxoglutarate + Thiamin diphosphate => 3-Carboxy-1-hydroxypropyl-ThPP. 2-Oxoglutarate + Thiamin diphosphate <=> 3-Carboxy-1-hydroxypropyl-ThPP + CO2 (R00621, EC 1.2.4.2). Catalysed by 2-oxoglutarate dehydrogenase E1 component: LSS_03364.
  3-Carboxy-1-hydroxypropyl-ThPP + Enzyme N6-(lipoyl)lysine <=> [Dihydrolipoyllysine-residue succinyltransferase] S-succinyldihydrolipoyllysine + Thiamin diphosphate (R03316, EC 1.2.4.2). Catalysed by 2-oxoglutarate dehydrogenase E1 component: LSS_03364.
  [Dihydrolipoyllysine-residue succinyltransferase] S-glutaryldihydrolipoyllysine => Enzyme N6-(dihydrolipoyl)lysine + Glutaryl-CoA. Glutaryl-CoA + Enzyme N6-(dihydrolipoyl)lysine <=> CoA + [Dihydrolipoyllysine-residue succinyltransferase] S-glutaryldihydrolipoyllysine (R02571, EC 2.3.1.61). Catalysed by 2-oxoglutarate dehydrogenase E2 component (dihydrolipoamide succinyltransferase): LSS_03374.
  [Dihydrolipoyllysine-residue succinyltransferase] S-succinyldihydrolipoyllysine => Succinyl-CoA + Enzyme N6-(dihydrolipoyl)lysine. Succinyl-CoA + Enzyme N6-(dihydrolipoyl)lysine <=> CoA + [Dihydrolipoyllysine-residue succinyltransferase] S-succinyldihydrolipoyllysine (R02570, EC 2.3.1.61). Catalysed by 2-oxoglutarate dehydrogenase E2 component (dihydrolipoamide succinyltransferase): LSS_03374.
  (R)-Lipoate => Lipoyl-AMP. ATP + (R)-Lipoate <=> Diphosphate + Lipoyl-AMP (R07770, EC 6.3.1.20). Catalysed by lipoate---protein ligase: LSS_03404.
  Octanoic acid => [Lipoyl-carrier protein E2]-N6-octanoyl-L-lysine. ATP + Octanoic acid + Lipoyl-carrier protein E2 <=> [Lipoyl-carrier protein E2]-N6-octanoyl-L-lysine + AMP + Diphosphate (R12429, EC 6.3.1.20). Catalysed by lipoate---protein ligase: LSS_03404.
  (R)-Lipoate => Lipoylprotein. ATP + (R)-Lipoate + Glycine cleavage system H <=> Lipoylprotein + AMP + Diphosphate (R12433, EC 6.3.1.20). Catalysed by lipoate---protein ligase: LSS_03404.
  Dihydrolipoate => Dihydrolipoyl-AMP. ATP + Dihydrolipoate <=> Dihydrolipoyl-AMP + Diphosphate (R12434). Catalysed by lipoate---protein ligase: LSS_03404.
  (R)-Lipoate => Enzyme N6-(lipoyl)lysine. ATP + (R)-Lipoate + Lipoyl-carrier protein E2 <=> Enzyme N6-(lipoyl)lysine + AMP + Diphosphate (R12449, EC 6.3.1.20). Catalysed by lipoate---protein ligase: LSS_03404.

Modules complete in this genome
  Glycine cleavage system (M00621)
  Pyruvate oxidation, pyruvate => acetyl-CoA (M00307)
  Lipoic acid biosynthesis, plants and bacteria, octanoyl-ACP => dihydrolipoyl-E2/H (M00881)
